CMP-3-deoxy-D-manno-octulosonate biosynthesis in Reinekea marinisedimentorum

Class: Nucleotide-sugar biosynthesis. Proteins placed by automatic annotation (unreviewed entries).

Sub-pathway: CMP-3-deoxy-D-manno-octulosonate from 3-deoxy-D-manno-octulosonate and CTP
Step 1 of 1: 3-deoxy-manno-octulosonate cytidylyltransferase (EC 2.7.7.38). Genes: kdsB (BCF53_103230, A0A4R3IAP4)
  3-deoxy-alpha-D-manno-oct-2-ulosonate + CTP = CMP-3-deoxy-beta-D-manno-octulosonate + diphosphate [RHEA:23448]
